Regulon: LOC104818898 targets
Species: Tarenaya hassleriana
Database: PlantRegMap
Product: GATA transcription factor 15-like
Method: promoter motif matches that lie in conserved elements or pass the FunTFBS conservation filter

Targets with a functional binding site (FunTFBS) (67):
LOC104798535, LOC104798624, LOC104799105, LOC104799195, LOC104799218, LOC104799241, LOC104799830, LOC104800252, LOC104800462, LOC104800902, LOC104804244, LOC104804493, LOC104804516, LOC104804565, LOC104804662, LOC104805552, LOC104806125, LOC104806221, LOC104806287, LOC104806844, LOC104808237, LOC104808238, LOC104808299, LOC104809152, LOC104809414,
LOC104809660, LOC104810582, LOC104811054, LOC104811288, LOC104812545, LOC104812834, LOC104813164, LOC104813923, LOC104814820, LOC104815186, LOC104815226, LOC104815268, LOC104815300, LOC104815364, LOC104815742, LOC104816105, LOC104816482, LOC104817707, LOC104819843, LOC104820304, LOC104820546, LOC104821038, LOC104821349, LOC104821350, LOC104821361,
LOC104821569, LOC104821730, LOC104823284, LOC104823523, LOC104823580, LOC104823847, LOC104823945, LOC104823957, LOC104824505, LOC104825237, LOC104825275, LOC104826043, LOC104826045, LOC104826155, LOC104826252, LOC104827622, LOC104827738

Targets with a motif in a conserved element (294):
LOC104803113, LOC104824995, LOC104825060, LOC104823853, LOC104808350, LOC104813301, LOC104812696, LOC104820166, LOC104825610, LOC104821106, LOC104816038, LOC104801636, LOC104813912, LOC104825611, LOC104798643, LOC104811909, LOC104810524, LOC104800620, LOC104798432, LOC104805952, LOC104798420, LOC104823163, LOC104822136, LOC104813291, LOC104805679,
LOC104810741, LOC104822858, LOC104816329, LOC104810803, LOC104815643, LOC104814655, LOC104811692, LOC104803605, LOC104822124, LOC104816803, LOC104814658, LOC104820938, LOC104802567, LOC104822365, LOC104815144, LOC104807519, LOC104809573, LOC104818947, LOC104817934, LOC104815513, LOC104803593, LOC104814281, LOC104804140, LOC104802035, LOC104804575,
LOC104826913, LOC104823224, LOC104817291, LOC104813941, LOC104807441, LOC104817273, LOC104812404, LOC104800318, LOC104803877, LOC104810773, LOC104814798, LOC104806073, LOC104810333, LOC104802037, LOC104804400, LOC104827240, LOC104814685, LOC104824712, LOC104799901, LOC104812279, LOC104822469, LOC104825273, LOC104814234, LOC104802851, LOC104812100,
LOC104805226, LOC104816558, LOC104811965, LOC104810410, LOC104821766, LOC104804307, LOC104816532, LOC104818538, LOC104800083, LOC104822946, LOC104824785, LOC104826710, LOC104816594, LOC104816058, LOC104822637, LOC104804264, LOC104804311, LOC104813699, LOC104809395, LOC104821641, LOC104817529, LOC104827711, LOC104808287, LOC104805147, LOC104805316,
LOC104815644, LOC104808312, TRNAE-UUC, LOC104826702, LOC104811854, LOC104827206, LOC104801665, LOC104804533, LOC104824255, LOC104807159, LOC104814892, LOC104813004, LOC104824646, LOC104810365, LOC104802837, LOC104811165, LOC104819257, LOC104810040, LOC104802322, LOC104799246, LOC104808335, LOC104798553, LOC104806150, LOC104824336, LOC104814138,
LOC104823449, LOC104806581, LOC104806816, LOC104813737, LOC104802347, LOC104811833, LOC104827374, LOC104812878, LOC104820018, LOC104806756, LOC104821642, LOC104823049, LOC104814229, LOC104810622, LOC104826309, LOC104809398, LOC104821767, LOC104798402, LOC104825595, LOC104800580, LOC104800151, LOC104824232, LOC104821246, LOC104811120, LOC104823333,
LOC104802753, LOC104809692, LOC104801343, TRNAA-UGC, LOC104799517, LOC104803731, LOC104820847, LOC104810483, LOC104811691, LOC104810974, LOC104823146, TRNAF-GAA, LOC104820412, LOC104814236, LOC104824280, LOC104818261, LOC104805242, LOC104824990, LOC104817933, LOC104812667, LOC104826728, LOC104816101, LOC104800785, LOC104802256, LOC104827223,
LOC104802557, LOC104814113, LOC104800069, LOC104807157, LOC104798594, LOC104824869, LOC104801593, LOC104811173, LOC104824888, LOC104810598, LOC104799874, LOC104819276, LOC104820951, LOC104819101, LOC104811306, LOC104806855, LOC104813969, LOC104815658, LOC104817070, LOC104813970, LOC104822187, LOC104809493, LOC104817616, LOC104806701, LOC104822173,
LOC104820367, LOC104824529, LOC104813491, LOC104824498, LOC104811784, LOC104800581, LOC104815487, LOC104808765, LOC104805951, LOC104814204, LOC104823455, LOC104816288, LOC104803325, LOC104798747, LOC104814472, LOC104802321, LOC104823237, LOC104800750, LOC104822025, LOC104822626, LOC104822512, LOC104826126, LOC104808977, LOC104802265, LOC104825711,
LOC104811849, LOC104804515, LOC104822072, LOC104804192, LOC104820130, LOC104824493, LOC104802973, LOC104801977, LOC104823605, LOC104803111, LOC104808743, LOC104816349, LOC104803396, LOC104813862, LOC104817730, LOC104811977, LOC104819035, LOC104810813, LOC104821307, LOC104817524, LOC104813542, LOC104825534, LOC104812199, LOC104821759, LOC104819280,
LOC104805345, LOC104815476, LOC104812465, LOC104811493, LOC104820498, LOC104807457, LOC104800264, LOC104823842, LOC104810560, LOC104822899, LOC104814926, LOC104804561, LOC104809843, LOC104798330, LOC104811651, LOC104818313, LOC104815563, LOC104805046, LOC104818105, LOC104804234, TRNAR-CCG, LOC104812126, LOC104804225, LOC104805700, LOC104824873,
LOC104815576, LOC104813371, LOC104826362, LOC104818832, LOC104801110, LOC104798925, LOC104818951, LOC104818344, LOC104806959, LOC104826190, LOC104809918, LOC104825154, LOC104816834, LOC104814011, LOC104804507, LOC104806758, LOC104817299, LOC104822475, LOC104811829
